# ENSOARG00020022809
Organism: Ovis aries

Ligands in cell-cell communication lists:
- CLEC4G: listed by ConnectomeDB2025; inferred from the human pair; PMID 26943817